Organism: Actinosynnema pretiosum. Proteins placed by automatic annotation (unreviewed entries).

Sub-pathway: FAD from FMN
Step 1 of 1: FAD synthase (EC 2.7.7.2); riboflavin kinase (EC 2.7.1.26). Genes: CNX65_28585 (A0A290ZCN8)
  FMN + ATP + H(+) = FAD + diphosphate [RHEA:17237]
  riboflavin + ATP = FMN + ADP + H(+) [RHEA:14357]

Pathway: FAD biosynthesis (cofactor biosynthesis) in Actinosynnema pretiosum.
